Protoheme biosynthesis in Moraxella caprae

Class: Porphyrin-containing compound metabolism. Proteins placed by automatic annotation (unreviewed entries).

Sub-pathway: protoheme from protoporphyrin-IX
Step 1 of 1: protoporphyrin ferrochelatase (EC 4.98.1.1); coproporphyrin ferrochelatase (EC 4.99.1.9). Genes: hemH (NCTC12877_01202, A0A378R0Q0)
  heme b + 2 H(+) = protoporphyrin IX + Fe(2+) [RHEA:22584]
  Fe-coproporphyrin III + 2 H(+) = coproporphyrin III + Fe(2+) [RHEA:49572]
